Protein biosynthesis > translation initiation > mRNA loading > eIF-iso4F unwinding complex > component eIF-iso4E
Brassica rapa, MapMan bin assignment (PLAZA 5.0)

Identifier: 17.4.2.4.1
Parent bin: Protein biosynthesis > translation initiation > mRNA loading > eIF-iso4F unwinding complex

Genes assigned to this bin (2):
- BraA04t16641Z
- BraA08t32975Z
